Riboflavin metabolism - Suttonella sp. R2A3
KEGG pathway sutr00740
Organism: Suttonella sp. R2A3 (Prokaryotes > Bacteria > other Gammaproteobacteria > Suttonella)
Genes are placed on KEGG's reference pathway by orthology. The organism may not use every step.
Class: Metabolism > Metabolism of cofactors and vitamins

[Riboflavin biosynthesis, plants and bacteria, GTP => riboflavin/FMN/FAD (module M00125, partly present)]
1) GTP => 2,5-Diamino-6-(5-phospho-D-ribosylamino)pyrimidin-4(3H)-one. GTP + 4 H2O <=> Formate + 2,5-Diamino-6-(5-phospho-D-ribosylamino)pyrimidin-4(3H)-one + 2 Orthophosphate (R00425, EC 3.5.4.25). Catalysed by 3,4-dihydroxy 2-butanone 4-phosphate synthase / GTP cyclohydrolase II: ribB (L0B52_04330).
2) 2,5-Diamino-6-(5-phospho-D-ribosylamino)pyrimidin-4(3H)-one => 5-Amino-6-(5'-phosphoribosylamino)uracil. 2,5-Diamino-6-(5-phospho-D-ribosylamino)pyrimidin-4(3H)-one + H2O <=> 5-Amino-6-(5'-phosphoribosylamino)uracil + Ammonia (R03459, EC 3.5.4.26). Catalysed by diaminohydroxyphosphoribosylaminopyrimidine deaminase / 5-amino-6-(5-phosphoribosylamino)uracil reductase: ribD (L0B52_04320).
3) 5-Amino-6-(5'-phosphoribosylamino)uracil => 5-Amino-6-(5'-phospho-D-ribitylamino)uracil. 5-Amino-6-(5'-phospho-D-ribitylamino)uracil + NADP+ <=> 5-Amino-6-(5'-phosphoribosylamino)uracil + NADPH + H+ (R03458, EC 1.1.1.193). Catalysed by diaminohydroxyphosphoribosylaminopyrimidine deaminase / 5-amino-6-(5-phosphoribosylamino)uracil reductase: ribD.
4) 5-Amino-6-(5'-phospho-D-ribitylamino)uracil => 5-Amino-6-(1-D-ribitylamino)uracil. Reaction R07280. No gene is listed for this step.
5) New starting compound: D-Ribulose 5-phosphate => L-3,4-Dihydroxybutan-2-one 4-phosphate. D-Ribulose 5-phosphate <=> L-3,4-Dihydroxybutan-2-one 4-phosphate + Formate (R07281, EC 4.1.99.12). Catalysed by 3,4-dihydroxy 2-butanone 4-phosphate synthase / GTP cyclohydrolase II: ribB.
6) 5-Amino-6-(1-D-ribitylamino)uracil + L-3,4-Dihydroxybutan-2-one 4-phosphate => 6,7-Dimethyl-8-(D-ribityl)lumazine. 5-Amino-6-(1-D-ribitylamino)uracil + L-3,4-Dihydroxybutan-2-one 4-phosphate <=> 6,7-Dimethyl-8-(D-ribityl)lumazine + 2 H2O + Orthophosphate (R04457, EC 2.5.1.78). Catalysed by 6,7-dimethyl-8-ribityllumazine synthase: ribE (L0B52_04335).
7) 6,7-Dimethyl-8-(D-ribityl)lumazine => Riboflavin. 2 6,7-Dimethyl-8-(D-ribityl)lumazine <=> Riboflavin + 5-Amino-6-(1-D-ribitylamino)uracil (R00066, EC 2.5.1.9). Catalysed by riboflavin synthase: L0B52_04325.
8) Riboflavin => FMN. ATP + Riboflavin <=> ADP + FMN (R00549, EC 2.7.1.26). Catalysed by riboflavin kinase / FMN adenylyltransferase: ribF (L0B52_02040).
9) FMN => FAD. ATP + FMN <=> Diphosphate + FAD (R00161, EC 2.7.7.2). Catalysed by riboflavin kinase / FMN adenylyltransferase: ribF.

[Further reactions]
FMN => Reduced FMN. Reduced FMN + NADP+ <=> FMN + NADPH + H+ (R05706, EC 1.5.1.38). Catalysed by FMN reductase (NADPH): nfsA (L0B52_00950).
Dimethylallyl diphosphate => Dimethylallyl phosphate. Dimethylallyl diphosphate + H2O <=> Dimethylallyl phosphate + Orthophosphate (R12896, EC 3.6.1.-). Catalysed by ADP-ribose diphosphatase: L0B52_00885.
Prenol => Dimethylallyl phosphate. Prenol + ATP <=> Dimethylallyl phosphate + ADP (R12897, EC 2.7.1.-). Catalysed by hydroxyethylthiazole kinase: thiM (L0B52_02390).
